AGORA2 Bacillus megaterium SF185: Tryptophan metabolism
Organism: Bacillus megaterium SF185
14 reactions and 19 genes.

reaction | equation | compartment | EC | gene rule | PMID
Acetyl Coenzyme A C-Acetyltransferase | 2 Acetyl-CoA <-> Acetoacetyl-CoA + CoA | cytosol | 2.3.1.9 | Bacillus_megaterium_SF185__.RAST.CDS.1185 or (Bacillus_megaterium_SF185__.RAST.CDS.4966 or Bacillus_megaterium_SF185__.RAST.CDS.2949 or Bacillus_megaterium_SF185__.RAST.CDS.2815 or Bacillus_megaterium_SF185__.RAST.CDS.999) or (Bacillus_megaterium_SF185__.RAST.CDS.2815 or Bacillus_megaterium_SF185__.RAST.CDS.4966 or Bacillus_megaterium_SF185__.RAST.CDS.2949 or Bacillus_megaterium_SF185__.RAST.CDS.999) | -
anthranilate synthase | chorismate + L-glutamine -> anthranilate + L-glutamate + H+ + Pyruvate | cytosol | 4.1.3.27 | Bacillus_megaterium_SF185__.RAST.CDS.4881 and Bacillus_megaterium_SF185__.RAST.CDS.51 | -
anthranilate phosphoribosyltransferase | anthranilate + 5-Phospho-alpha-D-ribose 1-diphosphate -> Diphosphate + N-(5-Phospho-D-ribosyl)anthranilate | cytosol | 2.4.2.18 | Bacillus_megaterium_SF185__.RAST.CDS.4880 | -
phosphoribosylanthranilate isomerase | N-(5-Phospho-D-ribosyl)anthranilate <-> 1-(2-Carboxyphenylamino)-1-deoxy-D-ribulose 5-phosphate | cytosol | 5.3.1.24 | Bacillus_megaterium_SF185__.RAST.CDS.4878 or Bacillus_megaterium_SF185__.RAST.CDS.4877 | -
indole-3-glycerol-phosphate synthase | 1-(2-Carboxyphenylamino)-1-deoxy-D-ribulose 5-phosphate + H+ -> C-(3-Indolyl)-glycerol 3-phosphate + CO2 + H2O | cytosol | 4.1.1.48 | Bacillus_megaterium_SF185__.RAST.CDS.4879 | -
tryptophan synthase (indoleglycerol phosphate) | C-(3-Indolyl)-glycerol 3-phosphate + L-serine -> Glyceraldehyde 3-phosphate + H2O + L-tryptophan | cytosol | 4.2.1.20 | Bacillus_megaterium_SF185__.RAST.CDS.4876 and Bacillus_megaterium_SF185__.RAST.CDS.4875 | -
(1S,2R)-1-C-(indol-3-yl)glycerol 3-phosphate | C-(3-Indolyl)-glycerol 3-phosphate <-> Glyceraldehyde 3-phosphate + Indole | cytosol | 4.2.1.20 | Bacillus_megaterium_SF185__.RAST.CDS.4875 and Bacillus_megaterium_SF185__.RAST.CDS.4876 | -
tryptophan synthase (indole) | Indole + L-serine -> H2O + L-tryptophan | cytosol | 4.2.1.122, 4.2.1.20 | Bacillus_megaterium_SF185__.RAST.CDS.4875 and Bacillus_megaterium_SF185__.RAST.CDS.4876 | -
L-Tryptophan:Oxygen 2, 3-Oxidoreductase (Decyclizing) | O2 + L-tryptophan -> N-formyl-L-kynurenine | cytosol | 1.13.11.11, 1.13.11.52 | Bacillus_megaterium_SF185__.RAST.CDS.4104 | -
N-Formyl-L-Kynurenine Amidohydrolase | N-formyl-L-kynurenine + H2O -> L-kynurenine + Formate + H+ | cytosol | 3.5.1.9 | Bacillus_megaterium_SF185__.RAST.CDS.4232 or Bacillus_megaterium_SF185__.RAST.CDS.4105 or Bacillus_megaterium_SF185__.RAST.CDS.4328 | -
anthranilate synthase 2 | chorismate + Ammonium -> anthranilate + H2O + H+ + Pyruvate | cytosol | 4.1.3.27 | Bacillus_megaterium_SF185__.RAST.CDS.4881 and Bacillus_megaterium_SF185__.RAST.CDS.51 | -
3-Hydroxy-L-Kynurenine Hydrolase | H2O + 3-hydroxy-L-kynurenine -> 3-hydroxyanthranilate + L-alanine | cytosol | 3.7.1.3 | Bacillus_megaterium_SF185__.RAST.CDS.4102 | -
3-Hydroxyanthranilate 3, 4-Dioxygenase | 3-hydroxyanthranilate + O2 -> cis,cis-2-amino-3-(3-oxoprop-1-enyl)but-2-enedioate + H+ | cytosol | 1.13.11.6 | Bacillus_megaterium_SF185__.RAST.CDS.4114 | -
Quinolinate Synthase (Eukaryotic) | cis,cis-2-amino-3-(3-oxoprop-1-enyl)but-2-enedioate -> H2O + H+ + quinolinate(2-) | cytosol | - | Bacillus_megaterium_SF185__.RAST.CDS.4114 | -

Genes: Bacillus_megaterium_SF185__.RAST.CDS.4114, Bacillus_megaterium_SF185__.RAST.CDS.1185, Bacillus_megaterium_SF185__.RAST.CDS.4966, Bacillus_megaterium_SF185__.RAST.CDS.2949, Bacillus_megaterium_SF185__.RAST.CDS.2815, Bacillus_megaterium_SF185__.RAST.CDS.999, Bacillus_megaterium_SF185__.RAST.CDS.4880, Bacillus_megaterium_SF185__.RAST.CDS.4881, Bacillus_megaterium_SF185__.RAST.CDS.51, Bacillus_megaterium_SF185__.RAST.CDS.4232, Bacillus_megaterium_SF185__.RAST.CDS.4105, Bacillus_megaterium_SF185__.RAST.CDS.4328, Bacillus_megaterium_SF185__.RAST.CDS.4102, Bacillus_megaterium_SF185__.RAST.CDS.4879, Bacillus_megaterium_SF185__.RAST.CDS.4878, Bacillus_megaterium_SF185__.RAST.CDS.4877, Bacillus_megaterium_SF185__.RAST.CDS.4104, Bacillus_megaterium_SF185__.RAST.CDS.4876, Bacillus_megaterium_SF185__.RAST.CDS.4875